# Nucleotide metabolism > pyrimidines > salvage pathway

Organism: Lotus japonicus
Source: MapMan bin assignment (MapMan store resource 543)

Nucleotide metabolism > pyrimidines > salvage pathway > uridine/cytidine kinase (UCK) (5):
lotjagi6g1v0139200 lotjagi1g1v0013000 lotjagi1g1v0622900 lotjagi4g1v0222600 lotjagi2g1v0075500

Nucleotide metabolism > pyrimidines > salvage pathway > uracil phosphoribosyltransferase (UPP) (1):
lotjagi3g1v0230500

Identifier: 6.2.2
Parent bin: Nucleotide metabolism > pyrimidines
Child terms with annotated genes: Nucleotide metabolism > pyrimidines > salvage pathway > uridine/cytidine kinase (UCK) (5); Nucleotide metabolism > pyrimidines > salvage pathway > uracil phosphoribosyltransferase (UPP) (1)
